Quorum sensing - Barrientosiimonas endolithica
KEGG pathway bei02024
Organism: Barrientosiimonas endolithica (Prokaryotes > Bacteria > Actinomycetota > Barrientosiimonas)
Projected from a reference pathway through KEGG orthologs, so not all of it need apply to this organism.
Class: Cellular Processes > Cellular community - prokaryotes

Quorum sensing (QS) is a regulatory system that allows bacteria to share information about cell density and adjust gene expression accordingly. All QS bacteria produce and release chemical signal molecules called autoinducers (AIs) that increase in concentration as a function of cell density. The most commonly studied AIs belong to one of the following three categories: acylated homoserine lactones, also referred to as AI-1, used by Gram-negative bacteria; peptide signals, used by Gram-positive bacteria; and AI-2, used by both Gram-negative and Gram-positive bacteria. QS can be divided into at least 4 steps: production of AIs by the bacterial cell; release of AIs, either actively or passively, into the surrounding environment; recognition of AIs by specific receptors; and leading to changes in gene regulation once they exceed a threshold concentration. The processes controlled by QS include virulence, competence, conjugation, antibiotic production, motility, sporulation, and biofilm formation.

## Genes
GCM100_18980: hypothetical protein [K01657; EC 4.1.3.27]
GCM100_14250: phospho-2-dehydro-3-deoxyheptonate aldolase [K01626; EC 2.5.1.54]
GCM100_11440: DNA-binding response regulator [K07667]
GCM100_18810: branched chain amino acid ABC transporter substrate-binding protein [K01999]
livH (GCM100_14850): branched-chain amino acid ABC transporter permease [K01997]
GCM100_18800: branched-chain amino acid ABC transporter permease [K01997]
livM (GCM100_14860): branched-chain amino acid ABC transporter permease [K01998]
GCM100_18790: branched-chain amino acid ABC transporter permease [K01998]
livG (GCM100_14840): ABC transporter ATP-binding protein [K01995]
livF (GCM100_14830): ABC transporter ATP-binding protein [K01996]
GCM100_18770: ABC transporter ATP-binding protein [K01996]
GCM100_14150: hypothetical protein [K01897; EC 6.2.1.3]
GCM100_14160: hypothetical protein [K01897; EC 6.2.1.3]
fadD (GCM100_20940): long-chain-fatty-acid--CoA ligase [K01897; EC 6.2.1.3]
GCM100_22220: AMP-dependent synthetase [K01897; EC 6.2.1.3]
GCM100_34860: long-chain-fatty-acid--CoA ligase [K01897; EC 6.2.1.3]
GCM100_02070: transcriptional regulator [K10914]
GCM100_19180: riboflavin biosynthesis protein RibD [K11752; EC 3.5.4.26, 1.1.1.193]
GCM100_27520: hypothetical protein [K09936]
GCM100_00430: peptide ABC transporter substrate-binding protein [K02035]
GCM100_07360: ABC transporter substrate-binding protein [K02035]
GCM100_19570: ABC transporter substrate-binding protein [K02035]
GCM100_00440: peptide ABC transporter [K02033]
GCM100_07350: peptide ABC transporter permease [K02033]
GCM100_19560: ABC transporter permease [K02033]
GCM100_00450: peptide ABC transporter permease [K02034]
GCM100_07340: ABC transporter permease [K02034]
GCM100_19580: peptide ABC transporter permease [K02034]
GCM100_00460: ABC transporter ATP-binding protein [K02031]
GCM100_07330: dipeptide/oligopeptide/nickel ABC transporter ATP-binding protein [K02031]
GCM100_19550: dipeptide/oligopeptide/nickel ABC transporter ATP-binding protein [K02031]
GCM100_19540: dipeptide/oligopeptide/nickel ABC transporter ATP-binding protein [K02032]
yidC (GCM100_31230): protein translocase component YidC [K03217]
GCM100_35880: hypothetical protein [K03217]
secE (GCM100_05830): protein translocase subunit SecE [K03073]
secG (GCM100_18210): preprotein translocase subunit SecG [K03075]
secY (GCM100_06430): protein translocase subunit SecY [K03076]
GCM100_17300: hypothetical protein [K03210]
secA (GCM100_25030): protein translocase subunit SecA [K03070; EC 7.4.2.8]
ftsY (GCM100_23410): signal recognition particle receptor FtsY [K03110]
ffh (GCM100_23360): signal recognition particle protein [K03106; EC 3.6.5.4]
plcC (GCM100_13140): phospholipase C, phosphocholine-specific [K01114; EC 3.1.4.3]
